Organism: Rattus norvegicus

Receptors in cell-cell communication lists:
- Tlr4 (Toll-like receptor 4): listed by ConnectomeDB2025; inferred from the human pair; PMID 28844702

Ligand: Fcna